MapMan bin: RNA processing > organelle machinery > RNA modification > C-to-U RNA editing > PPR-type RNA editing factor activities > RNA editing factor (OTP87)
Species: Trifolium pratense
Database: MapMan bin assignment (PLAZA 5.0)
Identifier: 16.11.3.3.4.28
Parent bin: RNA processing > organelle machinery > RNA modification > C-to-U RNA editing > PPR-type RNA editing factor activities

Genes assigned to this bin (1):
- TPR.G26847
